Carbohydrate-active enzymes of one genome, by CAZy family (locus or protein name [GenBank protein]).
Glycoside Hydrolases (GH) in 5 proteins; GlycosylTransferases (GT) in 38 proteins; Carbohydrate Esterases (CE) in 1 proteins; Carbohydrate-Binding Modules (CBM) in 1 proteins

GH23
  HW260_07905 [QOQ90173.1]
  HW260_04970 [QOQ91656.1]
GH23+CBM50
  HW260_10880 [QOQ90694.1]
GH25
  HW260_07540 [QOQ90104.1]
GH33
  HW260_04630 [QOQ91861.1]
GT2
  HW260_03760 (fragment) [QOQ91454.1]
  HW260_07240 [QOQ90051.1]
  HW260_08440 [QOQ90268.1]
  HW260_08475 [QOQ90275.1]
  HW260_03565 [QOQ91841.1]
  HW260_08460 (fragment) [QOQ90272.1]
  HW260_09330 [QOQ90427.1]
  HW260_05890 (fragment) [QOQ89829.1]
  HW260_03755 [QOQ91453.1]
  HW260_05885 (fragment) [QOQ89828.1]
  HW260_08485 [QOQ90277.1]
  HW260_00755 [QOQ91808.1]
GT2+GT2
  HW260_00955 [QOQ90966.1]
GT4
  HW260_09335 [QOQ90428.1]
  HW260_06815 [QOQ89977.1]
  HW260_00945 (fragment) [QOQ91811.1]
  HW260_08635 (fragment) [QOQ90301.1]
  HW260_10295 [QOQ90588.1]
  HW260_03375 [QOQ91388.1]
GT4+GT4
  HW260_08490 (fragment) [QOQ90278.1]
GT9
  HW260_09380 (WaaC) [QOQ90432.1]
  HW260_05180 (WaaF) [QOQ91694.1]
GT10
  HW260_04795 (fragment) [QOQ91624.1]
GT11
  HW260_00085 (fragment) [QOQ90811.1]
  HW260_00080 (fragment) [QOQ90810.1]
GT19
  HW260_00760 [QOQ90936.1]
GT25
  HW260_07210 [QOQ90047.1]
GT28
  HW260_09085 (MurG) [QOQ90380.1]
GT30
  HW260_08705 (WaaA) [QOQ91920.1]
GT51
  HW260_07745 (PbpC) [QOQ90142.1]
  HW260_00390 [QOQ90868.1]
GT111
  HW260_06785 [QOQ89974.1]
GT119
  HW260_00890 [QOQ91810.1]
  HW260_06390 [QOQ89905.1]
GTnc
  HW260_08465 [QOQ90273.1]
  HW260_06820 [QOQ89978.1]
  HW260_08150 [QOQ90221.1]
  HW260_00105 (PseH) [QOQ90815.1]
CE11
  HW260_09690 (fragment) [QOQ90484.1]

This is Helicobacter cinaedi D7095.